Lipid IV(A) biosynthesis in Hymenobacter setariae

Class: Glycolipid biosynthesis. Proteins placed by automatic annotation (unreviewed entries).

Sub-pathway: lipid IV(A) from (3R)-3-hydroxytetradecanoyl-[acyl-carrier-protein] and UDP-N-acetyl-alpha-D-glucosamine
Step 2 of 6: UDP-3-O-acyl-N-acetylglucosamine deacetylase (EC 3.5.1.108); 3-hydroxyacyl-[acyl-carrier-protein] dehydratase (EC 4.2.1.59). Genes: fabZ (FNT36_00805, A0A558C1J5)
  a UDP-3-O-[(3R)-3-hydroxyacyl]-N-acetyl-alpha-D-glucosamine + H2O = a UDP-3-O-[(3R)-3-hydroxyacyl]-alpha-D-glucosamine + acetate [RHEA:67816]
  a (3R)-hydroxyacyl-[ACP] = a (2E)-enoyl-[ACP] + H2O [RHEA:13097]
Step 6 of 6: tetraacyldisaccharide 4'-kinase (EC 2.7.1.130). Genes: lpxK (FNT36_01410, A0A558C1Y3)
  a lipid A disaccharide + ATP = a lipid IVA + ADP + H(+) [RHEA:67840]
